Organism: Salvia miltiorrhiza Bunge
Source: RedsageCyc enzyme list, placed on PMN pathways by enzyme name (computationally predicted pathway/genome database)

Reactions in order:
1. H+ + H2O + 2'-deoxycytidine => 2'-deoxyuridine + ammonium (EC 3.5.4.5)
   enzyme: deoxycytidine deaminase, encoded by SMIL_00000049
2. 2'-deoxyuridine + ATP => H+ + dUMP + ADP (EC 2.7.1.145, 2.7.1.21)
   no enzyme is linked to this step in the database
3. a 5,10-methylenetetrahydrofolate + dUMP => dTMP + a 7,8-dihydrofolate (EC 2.1.1.45)
   enzyme: thymidylate synthase, encoded by SMIL_00002110
4. thymidine + ATP => H+ + dTMP + ADP (EC 2.7.1.145, 2.7.1.21)
   enzyme: thymidine kinase, encoded by SMIL_00018196, SMIL_00006475, SMIL_00021513, SMIL_00016245
5. 2'-deoxycytidine + a nucleoside triphosphate => dCMP + a nucleoside diphosphate + H+ (EC 2.7.1.74)
   enzyme: 2'-deoxycytidine kinase, encoded by SMIL_00009740, SMIL_00013340
   follows step 1
6. ATP + dCMP => ADP + dCDP (EC 2.7.4.25, 2.7.4.14, 2.7.4.13)
   enzyme: dCMP kinase, encoded by SMIL_00002728, SMIL_00008488
7. ATP + dCDP => ADP + dCTP (EC 2.7.4.6)
   no enzyme is linked to this step in the database
8. ATP + dTMP => ADP + dTDP (EC 2.7.4.12, 2.7.4.13, 2.7.4.9)
   enzyme: dTMP kinase, encoded by SMIL_00013005
9. ATP + dTDP => ADP + dTTP (EC 2.7.4.6)
   no enzyme is linked to this step in the database

Genes (11): SMIL_00000049, SMIL_00002110, SMIL_00018196, SMIL_00006475, SMIL_00021513, SMIL_00016245, SMIL_00009740, SMIL_00013340, SMIL_00002728, SMIL_00008488, SMIL_00013005

The pathway described above is: superpathway of pyrimidine deoxyribonucleoside salvage

Identifier: PWY-7200
Pathway class: Pyrimidine Nucleotide Salvage
Sub-pathways: pyrimidine deoxyribonucleosides salvage; pyrimidine deoxyribonucleotide phosphorylation
Evidence in the reference record: computational

Summary (from the reference record of this pathway):
General Background Deoxyribonucleotides are synthesised de novo at the diphosphate level through reduction of the 2’-hydroxyl group of the corresponding ribonucleotides (see pyrimidine deoxyribonucleotides de novo biosynthesis I). This reduction is mediated by the key enzyme ribonucleoside-diphosphate reductase. The de novo synthesis of ribonucleotides is very expensive, and organisms have adapted to salvage potential precursors from their environment. Since nucleotides can not be imported into the cell due to the negative charge of the phosphate groups, salvage is limited to free bases and nucleosides. Salvage is very important for many types of organisms and cells. It has been shown that in quiescent or terminally differentiated mammalian cells, resting in the G0 phase, ribonucleotide reductase is not produced due to a block during transcription and the cells rely on salvage for deoxyribonucleotides for DNA repair [PMID 3044582, 1696835]. Similarly, the salvage pathway is the sole provider of deoxyribonucleotides to be used in DNA repair or mitochondrial DNA replication in G1 cells. Studies with the plant Arabidopsis thaliana showed that uracil salvage is necessary for early development [PMID 19563437] and that uridine salvage plays a crucial role in photoassimilate allocation and partioning [PMID 21828290]. The deoxyribonucleosides enter through the cell membrane by facilitated diffusion via a low affinity, high capacity, non-concentrative nucleoside carrier protein with a wide specificity, possessed by almost all animal cells [PMID 3048401]. The next step in the salvage pathway is the phosphorylation of the nucleosides to monophosphates. Once phosphorylation occurs, the nucleotides are trapped intracellularly due to their negative charge. About This Pathway Deoxyribonucleoside kinases salvage deoxyribonucleosides by phosphorylating them at the 5' position. The key enzymes in the salvage of pyrimidine deoxyribonucleosides are thymidine kinase (EC 2.7.1.21), (which also phosphorylates deoxyuridine) and deoxycytidine kinase (EC 2.7.1.74). This salvage pathway is well characterized in bacteria [PMID 402352], mammals [PMID 7494863], and plants [PMID 22897443]. Mammalian cells contain both of these kinases. In humans deoxycytidine kinase is encoded by the DCK gene, while two isozymes, encoded by TK1 and TK2, catalyze thymidine kinase activity [PMID 6281270, 8380161]. Arabidopsis thaliana posseses two thymidine kinase genes (TK1a and TK1b), and a broad substrate range deoxynucleoside kinase encoded by a single DNK gene that can phosphorylate both 2'-deoxyuridine and 2'-deoxycytidine [PMID 22897443]. Most eubacteria also employ this salvage pathway. However, some organisms, including Escherichia coli and Salmonella enterica enterica serovar Typhi, lack the enzyme that phosphorylates deoxycytidine. The yeast Saccharomyces cerevisiae does not have any deoxyribonucleoside kinases, and thus does not possess this pathway. In addition to these two kinases, the pathway also shows how 2'-deoxycytidine can be salvaged for the synthesis of deoxythymidine nucleotides. This is enabled by deamination to 2'-deoxyuridine, followed by phosphorylation by thymidine kinase to form dUMP. The latter can be converted directly to dTMP by the action of thymidylate synthase (EC 2.1.1.45). Once formed, the monophosphates are phosphorylated further to form the triphosphates that are required for DNA synthesis. dTMP is phosphorylated to the diphosphate form by a specific dTMP kinase (EC 2.7.4.9), while dCMP is phosphorylated in eukaryotes by the bifunctional UMP/CMP kinase (EC 2.7.4.14) and in prokaryotes by a dedicated (d)CMP kinase (EC 2.7.4.25). Both diphosphates, dUDP and dCDP, are phosphorylated to the triphosphate forms by the broad-substrate range nucleoside-diphosphate kinase (EC 2.7.4.6).
